A KEGG organism pathway
Organism: Salvelinus sp. IW2-2015 (Arctic char) (Eukaryotes > Animals > Fishes > other Teleostei)
Derived from the reference map by orthology, which does not show that the pathway is active here.

[Interactions and regulation (reference wiring, genes placed by orthology)]
* The complex of 111968246 [EP300] group (111968246 [EP300], 111977977 [EP300], 111981198 [EP300], 112071831 [EP300], 112072992 [EP300], 112075858 [EP300], 112077015 [EP300], 111955242 [PCAF], 111955906 [PCAF], 111981323 [PCAF], 111981330 [PCAF]) + maml1/zmp:0000001236/111965813 [MAML] activates rbpjb/rbpjl.
* rbpjb/rbpjl induces expression of 111953081 [HES1] group (111953081 [HES1], 111957049 [HES1], 111966415 [HES1], 111975857 [HES1], 111978856 [HES1], 112068442 [HES1], 111966302 [HES5], 111966303 [HES5], 111969835 [HES5], 111970001 [HES5], 111970004 [HES5], 111970351 [HES5], 111970428 [HES5], 111970497 [HES5], 111970577 [HES5], 111970618 [HES5], 111970619 [HES5], 111970776 [HES5], 111970881 [HES5], 111976784 [HES5], 111976850 [HES5]) and 111954619 [HEY] group (111954619 [HEY], 111955763 [HEY], 111955922 [HEY], 111973599 [HEY], 112072800 [HEY], 112077508 [HEY], 112078145 [HEY]).
* rbpjb/rbpjl binds snw1.
* The complex of hdac1 group (hdac1, 111963180 [HDAC1_2], 111973349 [HDAC1_2], 112070068 [HDAC1_2], 112075167 [HDAC1_2]) + ctbp1 group (ctbp1, ctbp2a, 111951161 [CTBP], 111951721 [CTBP], 111951790 [CTBP], 111965329 [CTBP], 111967365 [CTBP], 111980606 [CTBP]) inhibits rbpjb/rbpjl.
* 111957049 [HES1] group (111953081 [HES1], 111957049 [HES1], 111966415 [HES1], 111975857 [HES1], 111978856 [HES1], 112068442 [HES1]) inhibits rbpjb/rbpjl.
* hdac1 group inhibits rbpjb/rbpjl.
* The complex of hdac1 group + cirsr + ncor2/111958137 [NCOR2] inhibits rbpjb/rbpjl.
* atxn1a/111969375 [ATXN1]/111977063 [ATXN1] inhibits rbpjb/rbpjl.

[Genes]
* 111949694: segment polarity protein dishevelled [K02353]
* 111950631: segment polarity protein dishevelled [K02353]
* 111956763: segment polarity protein dishevelled [K02353]
* 111960248: segment polarity protein dishevelled [K02353]
* 111979256: segment polarity protein dishevelled [K02353]
* 111980736: segment polarity protein dishevelled [K02353]
* 112069342: segment polarity protein dishevelled [K02353]
* 111951161: C-terminal-binding protein 2-like isoform X1 [K04496; EC 1.1.1.428]
* 111951721: proline-rich protein 36-like [K04496; EC 1.1.1.428]
* 111951790: C-terminal-binding protein 2 [K04496; EC 1.1.1.428]
* 111965329: C-terminal-binding protein 1-like isoform X1 [K04496; EC 1.1.1.428]
* ctbp1 (111965376): C-terminal-binding protein 2 isoform X1 [K04496; EC 1.1.1.428]
* ctbp1 (111967318): C-terminal-binding protein 1 isoform X1 [K04496; EC 1.1.1.428]
* 111967365: C-terminal-binding protein 1 [K04496; EC 1.1.1.428]
* ctbp2a (111978271): AT-rich interactive domain-containing protein 1A isoform X1 [K04496; EC 1.1.1.428]
* 111980606: C-terminal-binding protein 1 isoform X1 [K04496; EC 1.1.1.428]
* 111968246: histone acetyltransferase p300 [K04498; EC 2.3.1.48]
* 111977977: histone acetyltransferase p300 [K04498; EC 2.3.1.48]
* 111981198: LOW QUALITY PROTEIN: histone acetyltransferase p300-like [K04498; EC 2.3.1.48]
* 112071831: histone acetyltransferase p300-like isoform X1 [K04498; EC 2.3.1.48]
* 112072992: histone acetyltransferase p300-like isoform X1 [K04498; EC 2.3.1.48]
* 112075858: LOW QUALITY PROTEIN: CREB-binding protein-like [K04498; EC 2.3.1.48]
* 112077015: LOW QUALITY PROTEIN: CREB-binding protein-like [K04498; EC 2.3.1.48]
* 111960581: presenilin-2 [K04522; EC 3.4.23.-]
* 111982365: presenilin-2 [K04522; EC 3.4.23.-]
* 111961855: E3 ubiquitin-protein ligase Itchy [K05632; EC 2.3.2.26]
* 111966565: E3 ubiquitin-protein ligase Itchy [K05632; EC 2.3.2.26]
* 111970506: E3 ubiquitin-protein ligase Itchy isoform X1 [K05632; EC 2.3.2.26]
* itchb (111976971): E3 ubiquitin-protein ligase Itchy isoform X1 [K05632; EC 2.3.2.26]
* lfng (111980694): beta-1,3-N-acetylglucosaminyltransferase lunatic fringe [K05948; EC 2.4.1.222]
* 111981123: beta-1,3-N-acetylglucosaminyltransferase lunatic fringe [K05948; EC 2.4.1.222]
* 112070915: beta-1,3-N-acetylglucosaminyltransferase radical fringe-like isoform X1 [K05948; EC 2.4.1.222]
* rfng (112080424): beta-1,3-N-acetylglucosaminyltransferase radical fringe [K05948; EC 2.4.1.222]
* 111960517: delta-like protein C [K06051]
* 111967999: delta-like protein D [K06051]
* 111968750: LOW QUALITY PROTEIN: delta-like protein 4 [K06051]
* 111978490: delta-like protein D [K06051]
* 112077092: delta-like protein 4 [K06051]
* 111949927: protein jagged-1b [K06052]
* 111960602: protein jagged-1b isoform X1 [K06052]
* 111982383: protein jagged-1b [K06052]
* rbpjb (111960227): recombining binding protein suppressor of hairless isoform X1 [K06053]
* rbpjl (111961389): recombining binding protein suppressor of hairless-like protein [K06053]
* 111953081: transcription factor HES-1-like [K06054]
* 111957049: transcription factor HES-1-A-like [K06054]
* 111966415: transcription factor HES-4-B isoform X1 [K06054]
* 111975857: transcription factor HES-1-B [K06054]
* 111978856: transcription factor HES-1-B-like [K06054]
* 112068442: transcription factor HES-4-B-like [K06054]
* 111966302: transcription factor HES-5-like [K06055]
* 111966303: transcription factor HES-5 [K06055]
* 111969835: transcription factor HES-5-like isoform X1 [K06055]
* 111970001: transcription factor HES-5-like isoform X1 [K06055]
* 111970004: transcription factor HES-5 [K06055]
* 111970351: transcription factor HES-5-like [K06055]
* 111970428: transcription factor HES-5-like [K06055]
* 111970497: transcription factor HES-5-like [K06055]
* 111970577: transcription factor HES-5-like [K06055]
* 111970618: transcription factor HES-5 [K06055]
* 111970619: transcription factor HES-5-like [K06055]
* 111970776: transcription factor HES-5-like [K06055]
* 111970881: transcription factor HES-5-like [K06055]
* 111976784: transcription factor HES-5-like isoform X1 [K06055]
* 111976850: transcription factor HES-5-like [K06055]
* dtx2 (111950423): probable E3 ubiquitin-protein ligase DTX2 isoform X1 [K06058; EC 2.3.2.27]
* 111954753: LOW QUALITY PROTEIN: E3 ubiquitin-protein ligase DTX4-like [K06058; EC 2.3.2.27]
* 111957975: LOW QUALITY PROTEIN: E3 ubiquitin-protein ligase DTX1-like [K06058; EC 2.3.2.27]
* dtx4a (111960310): E3 ubiquitin-protein ligase DTX1-like isoform X1 [K06058; EC 2.3.2.27]
* 111966081: E3 ubiquitin-protein ligase DTX3L isoform X1 [K06058; EC 2.3.2.27]
* 111966828: probable E3 ubiquitin-protein ligase DTX3 isoform X1 [K06058; EC 2.3.2.27]
* 111970161: E3 ubiquitin-protein ligase DTX3L isoform X1 [K06058; EC 2.3.2.27]
* 111976761: probable E3 ubiquitin-protein ligase DTX3 isoform X1 [K06058; EC 2.3.2.27]
* 111976763: probable E3 ubiquitin-protein ligase DTX3 [K06058; EC 2.3.2.27]
* 111981042: probable E3 ubiquitin-protein ligase DTX2 isoform X1 [K06058; EC 2.3.2.27]
* 112068032: E3 ubiquitin-protein ligase DTX1-like [K06058; EC 2.3.2.27]
* si:dkey-3h3.3 (112075925): E3 ubiquitin-protein ligase DTX3L-like isoform X1 [K06058; EC 2.3.2.27]
* adam17a (111963100): disintegrin and metalloproteinase domain-containing protein 17 isoform X1 [K06059; EC 3.4.24.86]
* 111968888: disintegrin and metalloproteinase domain-containing protein 17 [K06059; EC 3.4.24.86]
* adam17b (111972678): disintegrin and metalloproteinase domain-containing protein 17 [K06059; EC 3.4.24.86]
* 111965813: mastermind [K06061]
* maml1 (111967564): mastermind [K06061]
* zmp:0000001236 (112073584): mastermind [K06061]
* 111955242: histone acetyltransferase KAT2B isoform X1 [K06062; EC 2.3.1.48]
* 111955906: histone acetyltransferase KAT2B isoform X1 [K06062; EC 2.3.1.48]
* 111981323: histone acetyltransferase KAT2A [K06062; EC 2.3.1.48]
* 111981330: histone acetyltransferase KAT2A [K06062; EC 2.3.1.48]
* snw1 (111972889): SNW domain-containing protein 1 [K06063]
* 111958137: nuclear receptor corepressor 2 isoform X1 [K06065]
* ncor2 (111974009): nuclear receptor corepressor 2 [K06065]
* cirsr (111959552): CBF1 interacting corepressor [K06066]
* 111963180: histone deacetylase 1 isoform X1 [K06067; EC 3.5.1.98]
* hdac1 (111968812): histone deacetylase 1 [K06067; EC 3.5.1.98]
* 111973349: histone deacetylase 2 [K06067; EC 3.5.1.98]
* 112070068: LOW QUALITY PROTEIN: histone deacetylase 1-like [K06067; EC 3.5.1.98]
* 112075167: probable histone deacetylase 1-B [K06067; EC 3.5.1.98]
* 111956630: nicastrin [K06171]
* ncstn (111979293): nicastrin [K06171]
* zgc:114200 (111961952): gamma-secretase subunit APH-1 [K06172]
* 111954619: hairy\/enhancer-of-split related with YRPW motif protein 2 isoform X1 [K09091]
* 111955763: hairy\/enhancer-of-split related with YRPW motif protein 1-like [K09091]
* 111955922: hairy\/enhancer-of-split related with YRPW motif protein 1 [K09091]
* 111973599: hairy\/enhancer-of-split related with YRPW motif protein 2-like [K09091]
* 112072800: hairy\/enhancer-of-split related with YRPW motif protein 1-like [K09091]
* 112077508: hairy\/enhancer-of-split related with YRPW motif-like protein [K09091]
* 112078145: hairy\/enhancer-of-split related with YRPW motif protein 1-like [K09091]
* 111963349: protein jagged-2 isoform X1 [K21635]
* 111969375: ataxin-1-like [K23616]
* 111977063: genetic suppressor element 1-like [K23616]
* atxn1a (112068877): ataxin-1-like [K23616]

This pathway is Notch signaling pathway - Salvelinus sp. IW2-2015 (Arctic char).
KEGG pathway salp04330
Class: Environmental Information Processing > Signal transduction
